Pyruvate metabolism in Selaginella moellendorffii
Subsystem of Path2Models BMID000000141431, a genome-scale metabolic model of Selaginella moellendorffii. It holds 35 reactions and 102 genes.
The model assigns no subsystems; reactions are grouped by the KEGG pathway of their KEGG reaction, so a group may be only a fragment of its pathway. Arrows are two-way because the pipeline did not curate directions.

1. Succinate:ubiquinone oxidoreductase (MNXR35686_i), EC 1.3.5.1
   succinate(2-) + Ubiquinone <=> Ubiquinol + fumarate(2-)  (intracellular)
   Genes: LOC9646079 or LOC9649457 or LOC9636198 or SELMODRAFT_82638

2. (S)-malate hydro-lyase (fumarate-forming) (MNXR2338_i), EC 4.2.1.2
   H2O + fumarate(2-) <=> (S)-malate  (intracellular)
   Genes: LOC9650712

3. (S)-malate:NAD+ oxidoreductase (MNXR3464_i), EC 1.1.1.299, 1.1.1.37, 1.1.1.38
   H(+) + NADH(2-) + oxaloacetate <=> NAD(+) + (S)-malate  (intracellular)
   Genes: LOC9662757 or LOC9635449 or LOC9639544 or LOC9636634 or LOC9632935 or LOC9650965

4. (S)-malate:NAD+ oxidoreductase (decarboxylating) (MNXR3470_i), EC 1.1.1.38, 1.1.1.39, 1.1.1.40, 4.1.1.3
   NAD(+) + (S)-malate <=> NADH(2-) + CO(2) + pyruvate  (intracellular)
   Genes: LOC9634470 or LOC9628996 or LOC9643698 or LOC9662682 or LOC9647266

5. pyruvate:thiamin diphosphate acetaldehydetransferase (decarboxylating) (MNXR59103_i), EC 1.2.4.1, 2.2.1.6, 4.1.1.1
   H(+) + H(+) + pyruvate + Thiamine diphosphate <=> CO(2) + 2-Hydroxyethyl-ThPP  (intracellular)
   Genes: LOC9639774 or LOC9643505 or LOC9635170 or LOC9655950 or LOC9635864 or LOC9651451 or LOC9647137 or LOC9635190 or LOC9649725 or LOC9653010 or LOC9650142 or LOC9651018 or LOC9634142 or LOC9643160 or LOC9649169 or LOC9635243 or LOC9648948 or LOC9651393 or LOC9633559 or LOC9640994 or LOC9635940 or LOC9641347 or LOC9641401

6. R03270 (MNXR59470_i), EC 1.2.4.1
   H(+) + [Dihydrolipoyllysine-residue acetyltransferase] S-acetyldihydrolipoyllysine + Thiamine diphosphate <=> 2-Hydroxyethyl-ThPP + Enzyme N6-(lipoyl)lysine  (intracellular)
   Genes: LOC9635170 or LOC9655950 or LOC9635864 or LOC9651451 or LOC9647137 or LOC9635190 or LOC9649725 or LOC9653010 or LOC9650142 or LOC9651018 or LOC9649169 or LOC9635243 or LOC9648948 or LOC9651393 or LOC9639774 or LOC9633559 or LOC9640994 or LOC9635940 or LOC9643505 or LOC9641347 or LOC9641401

7. enzyme N6-(dihydrolipoyl)lysine:NAD+ oxidoreductase (MNXR60456_i), EC 1.8.1.4
   H(+) + NADH(2-) + Enzyme N6-(lipoyl)lysine <=> dihydrolipoylprotein + NAD(+)  (intracellular)
   Genes: LOC9635243 or LOC9651393 or LOC9640994 or LOC9635940 or LOC9653666 or LOC9641470 or LOC9632097 or LOC9642996 or LOC9656352 or LOC9651182 or LOC9650500 or LOC9654999 or LOC9652642 or LOC9649169 or LOC9635170 or LOC9648948 or LOC9655950 or LOC9635864 or LOC9639774 or LOC9633559 or LOC9651451 or LOC9647137 or LOC9635190 or LOC9649725 or LOC9653010 or LOC9643505 or LOC9641347 or LOC9650142 or LOC9651018 or LOC9641401

8. acetyl-CoA:enzyme N6-(dihydrolipoyl)lysine S-acetyltransferase (MNXR15075_i), EC 2.3.1.12
   dihydrolipoylprotein + acetyl-CoA(4-) <=> CoA + [Dihydrolipoyllysine-residue acetyltransferase] S-acetyldihydrolipoyllysine  (intracellular)
   Genes: LOC9649169 or LOC9648948 or LOC9633559 or LOC9641347 or LOC9641401 or LOC9635170 or LOC9635243 or LOC9651393 or LOC9655950 or LOC9635864 or LOC9639774 or LOC9651451 or LOC9640994 or LOC9647137 or LOC9635190 or LOC9649725 or LOC9635940 or LOC9653010 or LOC9643505 or LOC9650142 or LOC9651018

9. Acetaldehyde:NAD+ oxidoreductase (MNXR657_i), EC 1.17.1.4, 1.2.1.18, 1.2.1.19, 1.2.1.21, 1.2.1.22, 1.2.1.24, 1.2.1.28, 1.2.1.3, 1.2.1.31, 1.2.1.32, 1.2.1.36, 1.2.1.39, 1.2.1.41, 1.2.1.46, 1.2.1.47, 1.2.1.48, 1.2.1.5, 1.2.1.69, 1.2.1.8, 1.5.1.12
   H2O + acetaldehyde + NAD(+) <=> 2 H(+) + NADH(2-) + acetate  (intracellular)
   Genes: LOC9642264 or LOC9631655 or LOC9653654 or LOC9658150

10. ATP:acetate adenylyltransferase (MNXR56306_i), EC 6.2.1.1
   H(+) + acetate + ATP <=> diphosphate(3-) + acetyl AMP  (intracellular)
   Genes: LOC9643272 or LOC9648052

11. acetyl adenylate:CoA acetyltransferase (MNXR56276_i), EC 6.2.1.1
   H(+) + AMP + acetyl-CoA(4-) <=> CoA + acetyl AMP  (intracellular)
   Genes: LOC9643272 or LOC9648052

12. ATP:pyruvate,phosphate phosphotransferase (MNXR4389_i), EC 2.7.9.1
   pyruvate + ATP + phosphate <=> H(+) + diphosphate(3-) + AMP + phosphoenolpyruvate  (intracellular)
   Genes: LOC9635311

13. ATP:pyruvate 2-O-phosphotransferase (MNXR4545_i), EC 2.7.1.40
   pyruvate + ATP <=> H(+) + ADP + phosphoenolpyruvate  (intracellular)
   Genes: LOC9647885 or LOC9661014 or LOC9650669 or LOC9633527 or LOC9646916 or LOC9660180 or LOC9645709 or LOC9644322 or LOC9649441 or LOC9644156 or LOC9662411 or LOC9653659 or LOC9658287 or LOC9661744 or LOC9631996 or LOC9636452 or LOC9656149 or LOC9646895

14. ATP:oxaloacetate carboxy-lyase (transphosphorylating;phosphoenolpyruvate-forming) (MNXR4383_i), EC 4.1.1.49
   CO(2) + ADP + phosphoenolpyruvate <=> ATP + oxaloacetate  (intracellular)
   Genes: LOC9654112 or LOC9636373 or LOC9641675 or LOC9629223 or LOC9649384 or LOC9647668

15. phosphate:oxaloacetate carboxy-lyase (adding phosphate;phosphoenolpyruvate-forming) (MNXR4381_i), EC 4.1.1.31
   H(+) + oxaloacetate + phosphate <=> CO(2) + H2O + phosphoenolpyruvate  (intracellular)
   Genes: LOC9641675 or LOC9629223 or LOC9649384 or LOC9647668 or LOC9654112 or LOC9636373

16. (S)-Malate:NADP+ oxidoreductase(oxaloacetate-decarboxylating) (MNXR3471_i), EC 1.1.1.38, 1.1.1.39, 1.1.1.40, 4.1.1.3
   CO(2) + pyruvate + NADPH <=> NADP(+) + (S)-malate  (intracellular)
   Genes: LOC9628996 or LOC9643698 or LOC9662682 or LOC9647266 or LOC9634470

17. (S)-malate:NADP+ oxidoreductase (MNXR3468_i), EC 1.1.1.299, 1.1.1.82
   H(+) + oxaloacetate + NADPH <=> NADP(+) + (S)-malate  (intracellular)
   Genes: LOC9646326 or LOC9650314

18. acetyl-CoA:glyoxylate C-acetyltransferase (thioester-hydrolysing, carboxymethyl-forming) (MNXR3388_i), EC 2.3.3.9, 4.1.3.2
   H2O + acetyl-CoA(4-) + glyoxylate <=> H(+) + CoA + (S)-malate  (intracellular)
   Genes: LOC9635754 or LOC9662990

19. (S)-Lactate:oxaloacetate oxidoreductase (MNXR6946_i), EC 1.1.99.7
   pyruvate + (S)-malate <=> (S)-lactate + oxaloacetate  (intracellular)
   Genes: LOC9640858 or LOC9653965

20. (S)-Lactate:NAD+ oxidoreductase (MNXR3215_i), EC 1.1.1.27
   H(+) + NADH(2-) + pyruvate <=> (S)-lactate + NAD(+)  (intracellular)
   Genes: LOC9640858 or LOC9653965

21. (S)-Lactate:ferricytochrome-c 2-oxidoreductase (MNXR3190_i), EC 1.1.2.3
   2 H(+) + pyruvate + 2 ferrocytochrome c <=> (S)-lactate + 2 ferricytochrome c  (intracellular)
   Genes: LOC9640858 or LOC9653965

22. GTP:oxaloacetate carboxy-lyase (adding GTP;phosphoenolpyruvate-forming) (MNXR55831_i), EC 4.1.1.32
   H(+) + oxaloacetate + GTP <=> CO(2) + GDP(2-) + phosphoenolpyruvate  (intracellular)
   Genes: LOC9654112 or LOC9641675 or LOC9629223 or LOC9636373 or LOC9649384 or LOC9647668

23. pyruvate:ferredoxin 2-oxidoreductase (CoA-acetylating) (MNXR56605_i), EC 1.2.7.-, 1.2.7.1
   H(+) + CO(2) + reduced ferredoxin + acetyl-CoA(4-) <=> CoA + oxidized ferredoxin + pyruvate  (intracellular)
   Genes: LOC9649169 or LOC9635170 or LOC9635243 or LOC9648948 or LOC9651393 or LOC9655950 or LOC9635864 or LOC9633559 or LOC9651451 or LOC9640994 or LOC9647137 or LOC9635190 or LOC9649725 or LOC9635940 or LOC9653010 or LOC9641347 or LOC9650142 or LOC9651018 or LOC9641401

24. NTP:pyruvate O2-phosphotransferase (MNXR15015_i), EC 2.7.1.40
   pyruvate + ribonucleoside triphosphate <=> ribonucleoside diphosphate + phosphoenolpyruvate  (intracellular)
   Genes: LOC9647885 or LOC9661014 or LOC9650669 or LOC9633527 or LOC9646916 or LOC9660180 or LOC9645709 or LOC9644322 or LOC9649441 or LOC9644156 or LOC9662411

25. ITP:oxaloacetate carboxy-lyase (adding ITP; phosphoenolpyruvate-forming) (MNXR57656_i), EC 4.1.1.32, 4.1.1.49
   H(+) + CO(2) + phosphoenolpyruvate + IDP <=> ITP(3-) + oxaloacetate  (intracellular)
   Genes: LOC9654112 or LOC9641675 or LOC9629223 or LOC9636373 or LOC9649384 or LOC9647668

26. ATP:pyruvate,water phosphotransferase (MNXR4414_i), EC 2.7.9.2
   H2O + pyruvate + ATP <=> 2 H(+) + AMP + phosphoenolpyruvate + phosphate  (intracellular)
   Genes: LOC9647885 or LOC9661014 or LOC9650669 or LOC9633527 or LOC9646916 or LOC9660180 or LOC9645709 or LOC9644322 or LOC9649441 or LOC9644156 or LOC9662411

27. Acetyl-CoA:formate C-acetyltransferase (MNXR4175_i), EC 1.97.1.4, 2.3.1.54
   CoA + pyruvate <=> acetyl-CoA(4-) + formate  (intracellular)
   Genes: LOC9649169 or LOC9635170 or LOC9635243 or LOC9648948 or LOC9651393 or LOC9655950 or LOC9635864 or LOC9633559 or LOC9651451 or LOC9640994 or LOC9647137 or LOC9635190 or LOC9649725 or LOC9635940 or LOC9653010 or LOC9641347 or LOC9650142 or LOC9651018 or LOC9641401

28. Acetyl-CoA:acetyl-CoA C-acetyltransferase (MNXR341_i), EC 2.3.1.16, 2.3.1.9
   CoA + acetoacetyl-CoA(4-) <=> 2 acetyl-CoA(4-)  (intracellular)
   Genes: LOC9651237

29. acetyl-CoA:3-methyl-2-oxobutanoate C-acetyltransferase (thioester-hydrolysing, carboxymethyl-forming) (MNXR3135_i), EC 2.3.3.13, 4.1.3.12
   H2O + acetyl-CoA(4-) + 3-methyl-2-oxobutanoate <=> H(+) + CoA + (2S)-2-isopropylmalate(2-)  (intracellular)
   Genes: LOC9647364 or LOC9646474

30. Acetyl-CoA:carbon-dioxide ligase (ADP-forming) (MNXR358_i), EC 6.4.1.2
   H(+) + malonyl-CoA(5-) + ADP + phosphate <=> acetyl-CoA(4-) + ATP + bicarbonate  (intracellular)
   Genes: LOC9662675 or LOC9647820 or LOC9652240 or LOC9630768 or LOC9643758 or LOC9629767 or LOC9662509 or LOC9643690

31. Acetate:CoA ligase (ADP-forming) (MNXR9724_i), EC 6.2.1.13
   CoA + acetate + ATP <=> acetyl-CoA(4-) + ADP + phosphate  (intracellular)
   Genes: LOC9643272 or LOC9648052

32. Acetaldehyde:NADP+ oxidoreductase (MNXR658_i), EC 1.2.1.3, 1.2.1.4, 1.2.1.5
   H2O + NADP(+) + acetaldehyde <=> 2 H(+) + acetate + NADPH  (intracellular)
   Genes: LOC9642264 or LOC9631655 or LOC9653654 or LOC9658150

33. Acetyl phosphate phosphohydrolase (MNXR461_i), EC 3.6.1.7
   H2O + acetyl phosphate(2-) <=> H(+) + acetate + phosphate  (intracellular)
   Genes: SELMODRAFT_107236 or SELMODRAFT_96441

34. (R)-S-Lactoylglutathione methylglyoxal-lyase (isomerizing) (MNXR3231_i), EC 4.4.1.5
   methylglyoxal + glutathione <=> (R)-S-lactoylglutathionate(1-)  (intracellular)
   Genes: LOC9659357 or LOC9660474 or LOC9641436

35. (R)-S-Lactoylglutathione hydrolase (MNXR2772_i), EC 3.1.2.6
   H(+) + (R)-lactate + glutathione <=> (R)-S-lactoylglutathionate(1-) + H2O  (intracellular)
   Genes: LOC9655985